Organism: Actinacidiphila reveromycinica. Proteins placed by automatic annotation (unreviewed entries).

Sub-pathway: (4-hydroxyphenyl)pyruvate from prephenate (NAD(+) route)
Step 1 of 1: prephenate dehydrogenase (EC 1.3.1.12). Genes: RVR_1812 (A0A7U3UPU0)
  prephenate + NAD(+) = 3-(4-hydroxyphenyl)pyruvate + CO2 + NADH [RHEA:13869]

Pathway: L-tyrosine biosynthesis (amino-acid biosynthesis) in Actinacidiphila reveromycinica.
